Lysine biosynthesis in Candidatus Nanogingivalaceae bacterium

Genome GCA_015257785.3 (Other_Bacteria); 1 of 12 orthologous groups present.

- LysX, LysW-2-aminoadipate ligase (COG0189; EC 6.3.2.43): HXK95_002525 (QWB91434.1, 305 aa)
  [amino-group carrier protein]-C-terminal-L-glutamate + L-2-aminoadipate + ATP = [amino-group carrier protein]-C-terminal-N-(1,4-dicarboxybutan-1-yl)-L-glutamine + ADP + phosphate + H(+)
Not found in this genome: MetL1 (COG0527), Asd (COG0136), DapA (COG0329), DapB (COG0289), DapD (COG2171), AbgB (COG1473), DapF (COG0253), LysA (COG0019), ARO8 (COG1167), Lys2b (COG3320), Saccharopine reductase (COG1748)
